Sphingolipid metabolism in Podilymbus podiceps

Class: Lipid metabolism. Proteins placed by automatic annotation (unreviewed entries).

Member: sphingomyelin phosphodiesterase (EC 3.1.4.12). Genes: Smpd3 (PODPOD_R06980, A0A7L0T5F7)
  a sphingomyelin + H2O = phosphocholine + an N-acylsphing-4-enine + H(+) [RHEA:19253]
  an N-(acyl)-sphingosylphosphocholine + H2O = an N-acyl-sphingoid base + phosphocholine + H(+) [RHEA:45300]
  1-hexadecanoyl-sn-glycero-3-phosphocholine + H2O = 1-hexadecanoyl-sn-glycerol + phosphocholine + H(+) [RHEA:41119]
  1-O-octadecyl-sn-glycero-3-phosphocholine + H2O = 1-O-octadecyl-sn-glycerol + phosphocholine + H(+) [RHEA:39923]
  a sphingosylphosphocholine + H2O = a sphingoid base + phosphocholine + H(+) [RHEA:45296]
  N-(hexadecanoyl)-sphing-4-enine-1-phosphocholine + H2O = N-hexadecanoylsphing-4-enine + phosphocholine + H(+) [RHEA:45644]
  N-(tetracosanoyl)-sphing-4-enine-1-phosphocholine + H2O = N-tetracosanoyl-sphing-4-enine + phosphocholine + H(+) [RHEA:45324]
  N-(15Z-tetracosenoyl)sphing-4-enine-1-phosphocholine + H2O = N-(15Z-tetracosenoyl)-sphing-4-enine + phosphocholine + H(+) [RHEA:45320]
Member: ceramidase (EC 3.5.1.23). Genes: Acer3 (PODPOD_R02272, A0A7L0T4V9), Acer1 (PODPOD_R11173, A0A7L0T8Y3), Acer2 (PODPOD_R14749, A0A7L0T9V0)
  an N-acylsphing-4-enine + H2O = sphing-4-enine + a fatty acid [RHEA:20856]
  N-(9Z-octadecenoyl)-sphing-4-enine + H2O = sphing-4-enine + (9Z)-octadecenoate [RHEA:41299]
  an N-acylsphinganine + H2O = sphinganine + a fatty acid [RHEA:33551]
Member. Genes: Cers5 (PODPOD_R02035, A0A7L0T668), Cers6 (PODPOD_R08197, A0A7L0T7N7), Cers1 (PODPOD_R03467, A0A7L0T7V5), Cers4_0 (PODPOD_R08696, A0A7L0THK1), Cers4_1 (PODPOD_R08697, A0A7L0TIY8)
  sphinganine + octadecanoyl-CoA = N-(octadecanoyl)-sphinganine + CoA + H(+) [RHEA:36547]
Member. Genes: Ugcg (PODPOD_R08642, A0A7L0T8C2)
  N-(9Z-octadecenoyl)-sphing-4-enine + UDP-alpha-D-xylose = beta-D-xylosyl-(1<->1')-N-(9Z-octadecenoyl)-sphing-4-enine + UDP + H(+) [RHEA:70247]
  UDP-alpha-D-xylose + an N-acylsphing-4-enine = a beta-D-xylosyl-(1<->1')-N-acylsphing-4-enine + UDP + H(+) [RHEA:70243]
Other members. Genes: Sptssb_1 (PODPOD_R08162, A0A7L0SMX4), Sptssb_0 (PODPOD_R03868, A0A7L0SN91)
